# RNA biosynthesis > transcriptional regulation > transcription factor (OFP)

Organism: Vaccinium macrocarpon
Source: MapMan bin assignment (PLAZA 5.0)

Genes assigned to this bin (10):
- vmacro02589
- vmacro20359
- vmacro05357
- vmacro08927
- vmacro20702
- vmacro02887
- vmacro06460
- vmacro18912
- vmacro06216
- vmacro17850

Identifier: 15.5.35
Parent bin: RNA biosynthesis > transcriptional regulation
